One subsystem of EMBL GEMs Sulfurivirga caldicuralii DSM 17737, a genome-scale metabolic model of Sulfurivirga caldicuralii DSM 17737: 107 reactions and 36 genes.
The model file names no subsystems; reactions are grouped by the subsystem or pathway that their identifiers have in BiGG, VMH, KEGG or MetaCyc, so a group may be only a fragment of its pathway.

reaction | equation | compartment | EC | gene rule | PMID
3-oxoacyl-[acyl-carrier-protein] reductase (n-C4:0) | Acetoacetyl-ACP + H+ + NADPH <-> (3R)-3-Hydroxyacyl-[acyl-carrier protein] + NADP+ | cytosol | 1.1.1.100 | WP_074200999.1 or WP_074201862.1 | -
3-hydroxyacyl-[acyl-carrier-protein] dehydratase (n-C4:0) | (3R)-3-Hydroxyacyl-[acyl-carrier protein] -> But-2-enoyl-[acyl-carrier protein] + H2O | cytosol | 4.2.1.58 | WP_074200938.1 or WP_074201795.1 | -
Enoyl-[acyl-carrier-protein] reductase (NADH) (n-C4:0) | But-2-enoyl-[acyl-carrier protein] + H+ + NADH -> Butyryl-ACP (n-C4:0ACP) + NAD+ | cytosol | 2.3.1.- | WP_074201303.1 | -
3-oxoacyl-[acyl-carrier-protein] synthase (n-C6:0) | Butyryl-ACP (n-C4:0ACP) + H+ + Malonyl-[acyl-carrier protein] -> 3-Oxohexanoyl-[acyl-carrier protein] + Acyl carrier protein + CO2 | cytosol | 2.3.1.86 | WP_074200997.1 or WP_074201001.1 or WP_074201794.1 | -
3-oxoacyl-[acyl-carrier-protein] reductase (n-C6:0) | 3-Oxohexanoyl-[acyl-carrier protein] + H+ + NADPH <-> (R)-3-Hydroxyhexanoyl-[acyl-carrier protein] + NADP+ | cytosol | 2.3.1.86 | WP_074200999.1 or WP_074201862.1 | -
3-hydroxyacyl-[acyl-carrier-protein] dehydratase (n-C6:0) | (R)-3-Hydroxyhexanoyl-[acyl-carrier protein] -> H2O + Trans-Hex-2-enoyl-[acyl-carrier protein] | cytosol | 4.2.1.59 | WP_074200938.1 or WP_074201795.1 | -
Enoyl-[acyl-carrier-protein] reductase (NADH) (n-C6:0) | H+ + NADH + Trans-Hex-2-enoyl-[acyl-carrier protein] -> Hexanoyl-ACP (n-C6:0ACP) + NAD+ | cytosol | 2.3.1.- | WP_074201303.1 | -
3-oxoacyl-[acyl-carrier-protein] synthase (n-C8:0) | H+ + Hexanoyl-ACP (n-C6:0ACP) + Malonyl-[acyl-carrier protein] -> 3-Oxooctanoyl-[acyl-carrier protein] + Acyl carrier protein + CO2 | cytosol | 2.3.1.86 | WP_074200997.1 or WP_074201001.1 or WP_074201794.1 | -
3-oxoacyl-[acyl-carrier-protein] reductase (n-C8:0) | 3-Oxooctanoyl-[acyl-carrier protein] + H+ + NADPH <-> (R)-3-Hydroxyoctanoyl-[acyl-carrier protein] + NADP+ | cytosol | 2.3.1.86 | WP_074200999.1 or WP_074201862.1 | -
3-hydroxyacyl-[acyl-carrier-protein] dehydratase (n-C8:0) | (R)-3-Hydroxyoctanoyl-[acyl-carrier protein] -> H2O + Trans-Oct-2-enoyl-[acyl-carrier protein] | cytosol | 4.2.1.59 | WP_074200938.1 or WP_074201795.1 | -
Enoyl-[acyl-carrier-protein] reductase (NADH) (n-C8:0) | H+ + NADH + Trans-Oct-2-enoyl-[acyl-carrier protein] -> NAD+ + Octanoyl-ACP (n-C8:0ACP) | cytosol | 2.3.1.- | WP_074201303.1 | -
3-oxoacyl-[acyl-carrier-protein] synthase (n-C10:0) | H+ + Malonyl-[acyl-carrier protein] + Octanoyl-ACP (n-C8:0ACP) -> 3-Oxodecanoyl-[acyl-carrier protein] + Acyl carrier protein + CO2 | cytosol | 2.3.1.86 | WP_074200997.1 or WP_074201001.1 or WP_074201794.1 | -
3-oxoacyl-[acyl-carrier-protein] reductase (n-C10:0) | 3-Oxodecanoyl-[acyl-carrier protein] + H+ + NADPH <-> (R)-3-Hydroxydecanoyl-[acyl-carrier protein] + NADP+ | cytosol | 2.3.1.86 | WP_074200999.1 or WP_074201862.1 | -
3-hydroxyacyl-[acyl-carrier-protein] dehydratase (n-C10:0) | (R)-3-Hydroxydecanoyl-[acyl-carrier protein] -> H2O + Trans-Dec-2-enoyl-[acyl-carrier protein] | cytosol | 4.2.1.59 | WP_074200938.1 or WP_074201795.1 | -
Enoyl-[acyl-carrier-protein] reductase (NADH) (n-C10:0) | H+ + NADH + Trans-Dec-2-enoyl-[acyl-carrier protein] -> Decanoyl-ACP (n-C10:0ACP) + NAD+ | cytosol | 2.3.1.- | WP_074201303.1 | -
3-oxoacyl-[acyl-carrier-protein] synthase (n-C12:0) | Decanoyl-ACP (n-C10:0ACP) + H+ + Malonyl-[acyl-carrier protein] -> 3-Oxododecanoyl-[acyl-carrier protein] + Acyl carrier protein + CO2 | cytosol | 2.3.1.86 | WP_074200997.1 or WP_074201001.1 or WP_074201794.1 | -
3-oxoacyl-[acyl-carrier-protein] reductase (n-C12:0) | 3-Oxododecanoyl-[acyl-carrier protein] + H+ + NADPH <-> (R)-3-Hydroxydodecanoyl-[acyl-carrier protein] + NADP+ | cytosol | 2.3.1.86 | WP_074200999.1 or WP_074201862.1 | -
3-hydroxyacyl-[acyl-carrier-protein] dehydratase (n-C12:0) | (R)-3-Hydroxydodecanoyl-[acyl-carrier protein] -> H2O + Trans-Dodec-2-enoyl-[acyl-carrier protein] | cytosol | 4.2.1.59 | WP_074200938.1 or WP_074201795.1 | -
Enoyl-[acyl-carrier-protein] reductase (NADH) (n-C12:0) | H+ + NADH + Trans-Dodec-2-enoyl-[acyl-carrier protein] -> Dodecanoyl-ACP (n-C12:0ACP) + NAD+ | cytosol | 2.3.1.- | WP_074201303.1 | -
3-oxoacyl-[acyl-carrier-protein] synthase (n-C14:0) | Dodecanoyl-ACP (n-C12:0ACP) + H+ + Malonyl-[acyl-carrier protein] -> 3-Oxotetradecanoyl-[acyl-carrier protein] + Acyl carrier protein + CO2 | cytosol | 2.3.1.86 | WP_074200997.1 or WP_074201001.1 or WP_074201794.1 | -
3-oxoacyl-[acyl-carrier-protein] reductase (n-C14:0) | 3-Oxotetradecanoyl-[acyl-carrier protein] + H+ + NADPH <-> (R)-3-Hydroxytetradecanoyl-[acyl-carrier protein] + NADP+ | cytosol | 2.3.1.86 | WP_074200999.1 or WP_074201862.1 | -
3-hydroxyacyl-[acyl-carrier-protein] dehydratase (n-C14:0) | (R)-3-Hydroxytetradecanoyl-[acyl-carrier protein] -> H2O + Trans-Tetradec-2-enoyl-[acyl-carrier protein] | cytosol | 4.2.1.59 | WP_074200938.1 or WP_074201795.1 | -
Enoyl-[acyl-carrier-protein] reductase (NADH) (n-C14:0) | H+ + NADH + Trans-Tetradec-2-enoyl-[acyl-carrier protein] -> Myristoyl-ACP (n-C14:0ACP) + NAD+ | cytosol | 2.3.1.- | WP_074201303.1 | -
3-oxoacyl-[acyl-carrier-protein] synthase (n-C16:0) | H+ + Malonyl-[acyl-carrier protein] + Myristoyl-ACP (n-C14:0ACP) -> 3-Oxohexadecanoyl-[acyl-carrier protein] + Acyl carrier protein + CO2 | cytosol | 2.3.1.86 | WP_074200997.1 or WP_074201001.1 or WP_074201794.1 | -
3-oxoacyl-[acyl-carrier-protein] reductase (n-C16:0) | 3-Oxohexadecanoyl-[acyl-carrier protein] + H+ + NADPH <-> R-3-hydroxypalmitoyl-[acyl-carrier protein] + NADP+ | cytosol | 2.3.1.86 | WP_074200999.1 or WP_074201862.1 | -
3-hydroxyacyl-[acyl-carrier-protein] dehydratase (n-C16:0) | R-3-hydroxypalmitoyl-[acyl-carrier protein] -> H2O + Trans-Hexadec-2-enoyl-[acyl-carrier protein] | cytosol | 4.2.1.59 | WP_074200938.1 or WP_074201795.1 | -
Enoyl-[acyl-carrier-protein] reductase (NADH) (n-C16:0) | H+ + NADH + Trans-Hexadec-2-enoyl-[acyl-carrier protein] -> NAD+ + Palmitoyl-ACP (n-C16:0ACP) | cytosol | 1.3.1.9 | WP_074201303.1 | -
3-oxoacyl-[acyl-carrier-protein] synthase (n-C18:0) | H+ + Malonyl-[acyl-carrier protein] + Palmitoyl-ACP (n-C16:0ACP) -> 3-Oxooctadecanoyl-[acyl-carrier protein] + Acyl carrier protein + CO2 | cytosol | 2.3.1.41 | WP_074200997.1 or WP_074201001.1 or WP_074201794.1 | -
3-oxoacyl-[acyl-carrier-protein] reductase (n-C18:0) | 3-Oxooctadecanoyl-[acyl-carrier protein] + H+ + NADPH <-> (R)-3-Hydroxyoctadecanoyl-[acyl-carrier protein] + NADP+ | cytosol | 1.1.1.100 | WP_074200999.1 or WP_074201862.1 | -
3-hydroxyacyl-[acyl-carrier-protein] dehydratase (n-C18:0) | (R)-3-Hydroxyoctadecanoyl-[acyl-carrier protein] -> H2O + Trans-octadec-2-enoyl-[acyl-carrier protein] | cytosol | 4.2.1.61 | WP_074200938.1 or WP_074201795.1 | -
Enoyl-[acyl-carrier-protein] reductase (NADH) (n-C18:0) | H+ + NADH + Trans-octadec-2-enoyl-[acyl-carrier protein] -> NAD+ + Octadecanoyl-ACP (n-C18:0ACP) | cytosol | 1.3.1.9 | WP_074201303.1 | -
Enoyl-[acyl-carrier-protein] reductase (NADPH) (n-C18:0) | H+ + NADPH + Trans-octadec-2-enoyl-[acyl-carrier protein] -> NADP+ + Octadecanoyl-ACP (n-C18:0ACP) | cytosol | 1.3.1.10 | WP_074201303.1 | -
Acyl-[acyl-carrier-protein] synthetase (n-C14:0) | Acyl carrier protein + ATP + Tetradecanoate (n-C14:0) -> AMP + Myristoyl-ACP (n-C14:0ACP) + Diphosphate | cytosol | 6.2.1.20 | WP_074201921.1 or WP_074201949.1 or (WP_074201000.1 and WP_074201949.1) | -
Acyl-[acyl-carrier-protein] synthetase  (n-C14:1) | Acyl carrier protein + ATP + Tetradecenoate (n-C14:1) -> AMP + Diphosphate + Cis-tetradec-7-enoyl-[acyl-carrier protein] (n-C14:1) | cytosol | 6.2.1.20 | WP_074201921.1 or WP_074201949.1 or (WP_074201000.1 and WP_074201949.1) | -
3-oxoacyl-[acyl-carrier-protein] synthase (n-C16:1) | H+ + Malonyl-[acyl-carrier protein] + Cis-tetradec-7-enoyl-[acyl-carrier protein] (n-C14:1) -> 3-oxo-cis-palm-9-eoyl-[acyl-carrier protein] + Acyl carrier protein + CO2 | cytosol | 2.3.1.41 | WP_074200997.1 or WP_074201794.1 | -
3-oxoacyl-[acyl-carrier-protein] reductase (n-C16:1) | 3-oxo-cis-palm-9-eoyl-[acyl-carrier protein] + H+ + NADPH -> (R)-3-hydroxy-cis-palm-9-eoyl-[acyl-carrier protein] + NADP+ | cytosol | 1.1.1.100 | WP_074200999.1 or WP_074201862.1 | -
3-hydroxyacyl-[acyl-carrier-protein] dehydratase (n-C16:1) | (R)-3-hydroxy-cis-palm-9-eoyl-[acyl-carrier protein] -> H2O + Trans-3-cis-9-palmitoleoyl-[acyl-carrier protein] | cytosol | 4.2.1.61 | WP_074200938.1 or WP_074201795.1 | -
Enoyl-[acyl-carrier-protein] reductase (NADH) (n-C16:1) | H+ + NADH + Trans-3-cis-9-palmitoleoyl-[acyl-carrier protein] -> Cis-hexadec-9-enoyl-[acyl-carrier protein] (n-C16:1) + NAD+ | cytosol | 1.3.1.9 | WP_074201303.1 | -
3-oxoacyl-[acyl-carrier-protein] synthase (n-C18:1) | H+ + Cis-hexadec-9-enoyl-[acyl-carrier protein] (n-C16:1) + Malonyl-[acyl-carrier protein] -> 3-oxo-cis-vacc-11-enoyl-[acyl-carrier protein] + Acyl carrier protein + CO2 | cytosol | 2.3.1.179 | WP_074200997.1 or WP_074201001.1 or WP_074201794.1 | -
3-oxoacyl-[acyl-carrier-protein] reductase (n-C18:1) | 3-oxo-cis-vacc-11-enoyl-[acyl-carrier protein] + H+ + NADPH -> (R)-3-hydroxy-cis-vacc-11-enoyl-[acyl-carrier protein] + NADP+ | cytosol | 1.1.1.100 | WP_074200999.1 or WP_074201862.1 | -
3-hydroxyacyl-[acyl-carrier-protein] dehydratase (n-C18:1) | (R)-3-hydroxy-cis-vacc-11-enoyl-[acyl-carrier protein] -> H2O + Trans-3-cis-11-vacceoyl-[acyl-carrier protein] | cytosol | 4.2.1.61 | WP_074200938.1 or WP_074201795.1 | -
Enoyl-[acyl-carrier-protein] reductase (NADH) (n-C18:1) | H+ + NADH + Trans-3-cis-11-vacceoyl-[acyl-carrier protein] -> NAD+ + Cis-octadec-11-enoyl-[acyl-carrier protein] (n-C18:1) | cytosol | 1.3.1.9 | WP_074201303.1 | -
Enoyl-[acyl-carrier-protein] reductase (NADPH) (n-C18:1) | H+ + NADPH + Trans-3-cis-11-vacceoyl-[acyl-carrier protein] -> NADP+ + Cis-octadec-11-enoyl-[acyl-carrier protein] (n-C18:1) | cytosol | 1.3.1.10 | WP_074201303.1 | -
Acyl-[acyl-carrier-protein] synthetase  (n-C16:0) | Acyl carrier protein + ATP + Hexadecanoate (n-C16:0) -> AMP + Palmitoyl-ACP (n-C16:0ACP) + Diphosphate | cytosol | 6.2.1.20 | WP_074201921.1 or WP_074201949.1 or (WP_074201000.1 and WP_074201949.1) | -
Acyl-[acyl-carrier-protein] synthetase  (n-C16:1) | Acyl carrier protein + ATP + Hexadecenoate (n-C16:1) -> AMP + Cis-hexadec-9-enoyl-[acyl-carrier protein] (n-C16:1) + Diphosphate | cytosol | - | WP_074201921.1 or WP_074201949.1 or (WP_074201000.1 and WP_074201949.1) | -
Acyl-[acyl-carrier-protein] synthetase  (n-C18:1) | Acyl carrier protein + ATP + Octadecenoate (n-C18:1) -> AMP + Cis-octadec-11-enoyl-[acyl-carrier protein] (n-C18:1) + Diphosphate | cytosol | - | WP_074201921.1 or WP_074201949.1 or (WP_074201000.1 and WP_074201949.1) | -
Acyl-[acyl-carrier-protein] synthetase  (n-C18:0) | Acyl carrier protein + ATP + Octadecanoate (n-C18:0) -> AMP + Octadecanoyl-ACP (n-C18:0ACP) + Diphosphate | cytosol | 6.2.1.20 | WP_074201921.1 or (WP_074201000.1 and WP_074201949.1) | -
Acyl-[acyl-carrier-protein] synthetase  (n-C12:0) | Acyl carrier protein + ATP + Dodecanoate (n-C12:0) -> AMP + Dodecanoyl-ACP (n-C12:0ACP) + Diphosphate | cytosol | 6.2.1. | WP_074201921.1 or (WP_074201000.1 and WP_074201949.1) | -
Acyl-[acyl-carrier-protein] synthetase  (n-C10:0) | Acyl carrier protein + ATP + Decanoate (n-C10:0) -> AMP + Decanoyl-ACP (n-C10:0ACP) + Diphosphate | cytosol | 6.2.1.20 | WP_074201921.1 or (WP_074201000.1 and WP_074201949.1) | -
Acyl-[acyl-carrier-protein] synthetase  (n-C8:0) | Acyl carrier protein + ATP + Octanoate (n-C8:0) -> AMP + Octanoyl-ACP (n-C8:0ACP) + Diphosphate | cytosol | 6.2.1. | WP_074201921.1 or (WP_074201000.1 and WP_074201949.1) | -
Enoyl-[acyl-carrier-protein] reductase (NADPH) (n-C16:1) | H+ + NADPH + Trans-3-cis-9-palmitoleoyl-[acyl-carrier protein] -> Cis-hexadec-9-enoyl-[acyl-carrier protein] (n-C16:1) + NADP+ | cytosol | 1.3.1.10 | WP_074201303.1 | -
Enoyl-[acyl-carrier-protein] reductase (NADPH) (n-C16:0) | H+ + NADPH + Trans-Hexadec-2-enoyl-[acyl-carrier protein] -> NADP+ + Palmitoyl-ACP (n-C16:0ACP) | cytosol | 1.3.1.10 | WP_074201303.1 | -
Enoyl-[acyl-carrier-protein] reductase (NADPH) (n-C14:0) | H+ + NADPH + Trans-Tetradec-2-enoyl-[acyl-carrier protein] -> Myristoyl-ACP (n-C14:0ACP) + NADP+ | cytosol | 2.3.1.86 | WP_074201303.1 | -
Enoyl-[acyl-carrier-protein] reductase (NADPH) (n-C12:0) | H+ + NADPH + Trans-Dodec-2-enoyl-[acyl-carrier protein] -> Dodecanoyl-ACP (n-C12:0ACP) + NADP+ | cytosol | 2.3.1.86 | WP_074201303.1 | -
Enoyl-[acyl-carrier-protein] reductase (NADPH) (n-C10:0) | H+ + NADPH + Trans-Dec-2-enoyl-[acyl-carrier protein] -> Decanoyl-ACP (n-C10:0ACP) + NADP+ | cytosol | 2.3.1.86 | WP_074201303.1 | -
Trans-2-decenoyl-ACP isomerase | Trans-Dec-2-enoyl-[acyl-carrier protein] <-> Cis-dec-3-enoyl-[acyl-carrier protein] (n-C10:1) | cytosol | - | WP_074201795.1 | -
3-oxoacyl-[acyl-carrier-protein] synthase (n-C12:1) | Cis-dec-3-enoyl-[acyl-carrier protein] (n-C10:1) + H+ + Malonyl-[acyl-carrier protein] -> 3-oxo-cis-dodec-5-enoyl-[acyl-carrier protein] + Acyl carrier protein + CO2 | cytosol | 2.3.1.41 | WP_074200997.1 or WP_074201794.1 | -
3-oxoacyl-[acyl-carrier-protein] reductase (n-C12:1) | 3-oxo-cis-dodec-5-enoyl-[acyl-carrier protein] + H+ + NADPH -> (R)-3-hydroxy-cis-dodec-5-enoyl-[acyl-carrier protein] + NADP+ | cytosol | 1.1.1.100 | WP_074200999.1 or WP_074201862.1 | -
3-hydroxyacyl-[acyl-carrier-protein] dehydratase (n-C12:1) | (R)-3-hydroxy-cis-dodec-5-enoyl-[acyl-carrier protein] -> H2O + Trans-3-cis-5-dodecenoyl-[acyl-carrier protein] | cytosol | 4.2.1.61 | WP_074200938.1 or WP_074201795.1 | -
Enoyl-[acyl-carrier-protein] reductase (NADH) (n-C12:1) | H+ + NADH + Trans-3-cis-5-dodecenoyl-[acyl-carrier protein] -> Cis-dodec-5-enoyl-[acyl-carrier protein] (n-C12:1) + NAD+ | cytosol | 1.3.1.9 | WP_074201303.1 | -
3-oxoacyl-[acyl-carrier-protein] synthase (n-C14:1) | Cis-dodec-5-enoyl-[acyl-carrier protein] (n-C12:1) + H+ + Malonyl-[acyl-carrier protein] -> 3-oxo-cis-myristol-7-eoyl-[acyl-carrier protein] + Acyl carrier protein + CO2 | cytosol | 2.3.1.41 | WP_074200997.1 or WP_074201794.1 | -
3-oxoacyl-[acyl-carrier-protein] reductase (n-C14:1) | 3-oxo-cis-myristol-7-eoyl-[acyl-carrier protein] + H+ + NADPH -> (R)-3-hydroxy-cis-myristol-7-eoyl-[acyl-carrier protein] + NADP+ | cytosol | 1.1.1.100 | WP_074200999.1 or WP_074201862.1 | -
3-hydroxyacyl-[acyl-carrier-protein] dehydratase (n-C14:1) | (R)-3-hydroxy-cis-myristol-7-eoyl-[acyl-carrier protein] -> H2O + Trans-3-cis-7-myristoleoyl-[acyl-carrier protein] | cytosol | 4.2.1.61 | WP_074200938.1 or WP_074201795.1 | -
Enoyl-[acyl-carrier-protein] reductase (NADH) (n-C14:1) | H+ + NADH + Trans-3-cis-7-myristoleoyl-[acyl-carrier protein] -> NAD+ + Cis-tetradec-7-enoyl-[acyl-carrier protein] (n-C14:1) | cytosol | 1.3.1.9 | WP_074201303.1 | -
Enoyl-[acyl-carrier-protein] reductase (NADPH) (n-C14:1) | H+ + NADPH + Trans-3-cis-7-myristoleoyl-[acyl-carrier protein] -> NADP+ + Cis-tetradec-7-enoyl-[acyl-carrier protein] (n-C14:1) | cytosol | 1.3.1.10 | WP_074201303.1 | -
Enoyl-[acyl-carrier-protein] reductase (NADPH) (n-C12:1) | H+ + NADPH + Trans-3-cis-5-dodecenoyl-[acyl-carrier protein] -> Cis-dodec-5-enoyl-[acyl-carrier protein] (n-C12:1) + NADP+ | cytosol | 1.3.1.10 | WP_074201303.1 | -
Enoyl-[acyl-carrier-protein] reductase (NADPH) (n-C8:0) | H+ + NADPH + Trans-Oct-2-enoyl-[acyl-carrier protein] -> NADP+ + Octanoyl-ACP (n-C8:0ACP) | cytosol | 2.3.1.86 | WP_074201303.1 | -
Enoyl-[acyl-carrier-protein] reductase (NADPH) (n-C6:0) | H+ + NADPH + Trans-Hex-2-enoyl-[acyl-carrier protein] -> Hexanoyl-ACP (n-C6:0ACP) + NADP+ | cytosol | 2.3.1.86 | WP_074201303.1 | -
Enoyl-[acyl-carrier-protein] reductase (NADPH) (n-C4:0) | But-2-enoyl-[acyl-carrier protein] + H+ + NADPH -> Butyryl-ACP (n-C4:0ACP) + NADP+ | cytosol | 2.3.1.86 | WP_074201303.1 | -
D-alanine-D-alanine ligase (reversible) | 2 D-Alanine + ATP <-> ADP + D-Alanyl-D-alanine + H+ + Phosphate | cytosol | 6.3.2.4 | WP_074200750.1 or WP_074200751.1 | -
UDP-N-acetylmuramoyl-L-alanyl-D-glutamyl-meso-2,6-diaminopimeloyl-D-alanyl-D-alanine synthetase | D-Alanyl-D-alanine + ATP + UDP-N-acetylmuramoyl-L-alanyl-D-gamma-glutamyl-meso-2,6-diaminopimelate -> ADP + H+ + Phosphate + UDP-N-acetylmuramoyl-L-alanyl-D-glutamyl-meso-2,6-diaminopimeloyl-D-alanyl-D-alanine | cytosol | 6.3.2.10 | WP_084188191.1 | -
Phospho-N-acetylmuramoyl-pentapeptide-transferase (meso-2,6-diaminopimelate) | Undecaprenyl phosphate + UDP-N-acetylmuramoyl-L-alanyl-D-glutamyl-meso-2,6-diaminopimeloyl-D-alanyl-D-alanine -> Undecaprenyl-diphospho-N-acetylmuramoyl-L-alanyl-D-glutamyl-meso-2,6-diaminopimeloyl-D-alanyl-D-alanine + UMP | cytosol | 2.7.8.13 | WP_074200745.1 | -
UDP-N-acetylglucosamine-N-acetylmuramyl-(pentapeptide)pyrophosphoryl-undecaprenol N-acetylglucosamine transferase | UDP-N-acetyl-D-glucosamine + Undecaprenyl-diphospho-N-acetylmuramoyl-L-alanyl-D-glutamyl-meso-2,6-diaminopimeloyl-D-alanyl-D-alanine -> H+ + Undecaprenyl-diphospho-N-acetylmuramoyl-(N-acetylglucosamine)-L-ala-D-glu-meso-2,6-diaminopimeloyl-D-ala-D-ala + UDP | cytosol | 2.4.1.227 | WP_074200748.1 | -
Fatty-acid-CoA thioesterase (decanoate) | Decanoyl-CoA (n-C10:0CoA) + H2O -> CoA + Decanoate (n-C10:0) + H+ | cytosol | 3.1.2.2 | - | -
Fatty-acid-CoA thioesterase (octanoate) | H2O + Octanoyl-CoA (n-C8:0CoA) -> CoA + H+ + Octanoate (n-C8:0) | cytosol | - | - | -
Fatty-acid-CoA ligase (tetradecenoate transport via vectoral Co-A coupling) | ATP [cytosol] + CoA [cytosol] + H+ [periplasm] + Tetradecenoate (n-C14:1) [periplasm] -> AMP [cytosol] + H+ [cytosol] + Diphosphate [cytosol] + Tetradecenoyl-CoA (n-C14:1CoA) [cytosol] | several | - | - | -
Fatty-acid-CoA ligase (hexadecenoate transport via vectoral Co-A coupling) | ATP [cytosol] + CoA [cytosol] + H+ [periplasm] + Hexadecenoate (n-C16:1) [periplasm] -> AMP [cytosol] + H+ [cytosol] + Hexadecenoyl-CoA (n-C16:1CoA) [cytosol] + Diphosphate [cytosol] | several | - | - | -
Fatty-acid-CoA thioesterase (hexadecenoate) | H2O + Hexadecenoyl-CoA (n-C16:1CoA) -> CoA + H+ + Hexadecenoate (n-C16:1) | cytosol | - | - | -
Glucosamine-1-phosphate N-acetyltransferase | Acetyl-CoA + D-Glucosamine 1-phosphate -> N-Acetyl-D-glucosamine 1-phosphate + CoA + H+ | cytosol | 2.3.1.157 | WP_074200907.1 or WP_074201875.1 | -
UDP-N-acetylglucosamine diphosphorylase | N-Acetyl-D-glucosamine 1-phosphate + H+ + UTP -> Diphosphate + UDP-N-acetyl-D-glucosamine | cytosol | 2.7.7.23 | WP_074200907.1 or WP_074201875.1 | -
UDP-N-acetylglucosamine 1-carboxyvinyltransferase | Phosphoenolpyruvate + UDP-N-acetyl-D-glucosamine -> Phosphate + UDP-N-acetyl-3-O-(1-carboxyvinyl)-D-glucosamine | cytosol | 2.5.1.7 | WP_074201465.1 | -
UDP-N-acetylenolpyruvoylglucosamine reductase | H+ + NADPH + UDP-N-acetyl-3-O-(1-carboxyvinyl)-D-glucosamine -> NADP+ + UDP-N-acetylmuramate | cytosol | 1.3.1.98 | WP_074201158.1 | -
UDP-N-acetylmuramoyl-L-alanine synthetase | L-Alanine + ATP + UDP-N-acetylmuramate -> ADP + H+ + Phosphate + UDP-N-acetylmuramoyl-L-alanine | cytosol | 6.3.2.8 | WP_074200749.1 | -
UDP-N-acetylmuramoyl-L-alanyl-D-glutamate synthetase | ATP + D-Glutamate + UDP-N-acetylmuramoyl-L-alanine -> ADP + H+ + Phosphate + UDP-N-acetylmuramoyl-L-alanyl-D-glutamate | cytosol | 6.3.2.9 | WP_074200746.1 | -
UDP-N-acetylmuramoyl-L-alanyl-D-glutamyl-meso-2,6-diaminopimelate synthetase | Meso-2,6-Diaminoheptanedioate + ATP + UDP-N-acetylmuramoyl-L-alanyl-D-glutamate -> ADP + H+ + Phosphate + UDP-N-acetylmuramoyl-L-alanyl-D-gamma-glutamyl-meso-2,6-diaminopimelate | cytosol | 6.3.2.13 | WP_074200936.1 | -
Alpha-D-glucose cytidylyltransferase | CTP + D-Glucose 1-phosphate + H+ <-> Diphosphate + CDP-glucose | cytosol | 2.7.7.33 | - | -
CDP glucose 4 6 dehydratase | CDP-glucose -> H2O + CDP-4-dehydro-6-deoxy-D-glucose | cytosol | 4.2.1.45 | - | -
CDP 4 dehydro 6 deoxyglucose reductase | H+ + NADH + CDP-4-dehydro-6-deoxy-D-glucose -> H2O + NAD+ + CDP-4-dehydro-3-6-dideoxy-D-glucose | cytosol | - | - | -
CDP abequose synthase | H+ + NADH + CDP-4-dehydro-3-6-dideoxy-D-glucose -> NAD+ + CDP-abequose | cytosol | - | - | -
Abequosyl transferase | CDP-abequose + Undecaprenyl diphosphate galactose-rhamnose-mannose -> CDP + H+ + Undecaprenyl diphosphate galactose-rhamnose-mannose-abequose | cytosol | - | - | -
O-antigen Acetyl-Transferase | Acetyl-CoA + Undecaprenyl diphosphate galactose-rhamnose-mannose-abequose -> CoA + Undecaprenyl diphosphate galactose-rhamnose-mannose-abequose-acetyl | cytosol | - | - | -
Glucose-1-phosphate thymidylyltransferase | DTTP + D-Glucose 1-phosphate + H+ -> DTDPglucose + Diphosphate | cytosol | 2.7.7.24 | WP_074201812.1 or WP_084188316.1 | -
DTDPglucose 4,6-dehydratase | DTDPglucose -> DTDP-4-dehydro-6-deoxy-D-glucose + H2O | cytosol | 4.2.1.46 | WP_074200903.1 or WP_074201520.1 or WP_074201846.1 | -
DTDP-4-dehydrorhamnose 3,5-epimerase | DTDP-4-dehydro-6-deoxy-D-glucose -> DTDP-4-dehydro-6-deoxy-L-mannose | cytosol | 5.1.3.13 | - | -
DTDP-4-dehydrorhamnose reductase | DTDP-4-dehydro-6-deoxy-L-mannose + H+ + NADPH -> DTDP-L-rhamnose + NADP+ | cytosol | 1.1.1.133 | - | -
Rhamnosyl transferase | DTDP-L-rhamnose + Undecaprenyl diphosphate galactose -> DTDP + H+ + Undecaprenyl diphosphate galactose-rhamnose | cytosol | - | - | -
Mannosyl transferase | GDP-D-mannose + Undecaprenyl diphosphate galactose-rhamnose -> GDP + H+ + Undecaprenyl diphosphate galactose-rhamnose-mannose | cytosol | - | - | -
UTP-glucose-1-phosphate uridylyltransferase (irreversible) | D-Glucose 1-phosphate + H+ + UTP -> Diphosphate + UDPglucose | cytosol | 2.7.7.9 | WP_074200660.1 or WP_074201812.1 | -
UDPglucose 6-dehydrogenase | H2O + 2 NAD+ + UDPglucose -> 3 H+ + 2 NADH + UDP-D-glucuronate | cytosol | 1.1.1.22 | WP_074200662.1 or WP_074200806.1 | -
Glutamine-fructose-6-phosphate transaminase | D-Fructose 6-phosphate + L-Glutamine -> D-Glucosamine 6-phosphate + L-Glutamate | cytosol | 2.6.1.16 | WP_074201967.1 | -
Phosphoglucosamine mutase | D-Glucosamine 1-phosphate <-> D-Glucosamine 6-phosphate | cytosol | 5.4.2.10 | WP_074201063.1 | -
Mannose-1-phosphate guanylyltransferase (GDP) | GDP + H+ + D-Mannose 1-phosphate -> GDP-D-mannose + Phosphate | cytosol | 2.7.7.22 | WP_074201812.1 | -
Myo-inositol 1-phosphatase | H2O + 1D-myo-Inositol 1-phosphate -> Myo-Inositol + Phosphate | cytosol | 3.1.3.25 | WP_074201040.1 or WP_074201518.1 | -
Undecaprenyl-diphosphatase | H2O + Undecaprenyl diphosphate -> H+ + Phosphate + Undecaprenyl phosphate | cytosol | - | WP_074201724.1 | -
Undecaprenol-phosphate galactosephosphotransferase | 2 H+ + Undecaprenyl phosphate + UDPgalactose -> UMP + Undecaprenyl diphosphate galactose | cytosol | - | - | -
Undecaprenyl phosphate 4-amino-4-deoxy L-arabinose synthase | Undecaprenyl phosphate + Uridine 5''-diphospho-{beta}-4-deoxy-4-amino-L-arabinose -> Undecaprenyl phosphate-4-amino-4-deoxy-L-arabinose + UDP | cytosol | - | - | -
Undecaprenyl-diphosphatase (periplasm) | H2O + Undecaprenyl diphosphate -> H+ + Phosphate + Undecaprenyl phosphate | extracellular space | - | WP_074201724.1 | -

Subsystem: Cell Envelope Biosynthesis